Lelliottia_amnigena_S43_bc43_testmultiplegenomes (TheMEMOLab/SalmonMicrobialGenomeAtlas_SMGA): Exchange and demand reactions
Organism: Lelliottia amnigena
7 reactions.

Boundary reactions, extracellular space, both ways: N-Acetylmuramate; Methane; L Cystine; Enterochelin; Fe-enterobactin; Ubiquinol-8.
Boundary reactions, cytosol, both ways: S-Adenosyl-4-methylthio-2-oxobutanoate.